Glycogen biosynthesis in Puniceibacterium sediminis

Class: Glycan biosynthesis. Proteins placed by automatic annotation (unreviewed entries).

Member: glucose-1-phosphate adenylyltransferase (EC 2.7.7.27). Genes: glgC (SAMN06265370_101409, A0A238V080)
  alpha-D-glucose 1-phosphate + ATP + H(+) = ADP-alpha-D-glucose + diphosphate [RHEA:12120]
Member: starch synthase (EC 2.4.1.21). Genes: glgA (SAMN06265370_101408, A0A238UZB6)
  [(1->4)-alpha-D-glucosyl](n) + ADP-alpha-D-glucose = [(1->4)-alpha-D-glucosyl](n+1) + ADP + H(+) [RHEA:18189]
Other members. Genes: glgB (SAMN06265370_101410, A0A238V068)
